A KEGG organism pathway
Organism: Heterocephalus glaber (naked mole-rat) (Eukaryotes > Animals > Mammals > Rodents)
The steps and any description are KEGG's general ones. This genome's genes are matched to them by orthology.

## Interactions and regulation (reference wiring, genes placed by orthology)
- Key: -> activation, -| inhibition, => induced expression, =| repressed expression, --- binding, -+- dissociation, ..> indirect effect, -/- lost interaction, ... state change.
- Kras -> Pik3ca group (Pik3ca, Pik3cb, Pik3cd, Pik3r2, Pik3r3, Pik3r1); Braf/Raf1/Araf; Ralgds
- Braf/Raf1/Araf -> Map2k1 (phosphorylation)
- Map2k1 -> Mapk1/Mapk3; Mapk9/Mapk8/Mapk10 (phosphorylation)
- Ralgds -> Rala/Ralb
- Rala/Ralb -> Ralbp1; Pld1/Pld2
- Pld1/Pld2 -> Phosphatidate
- Ralbp1 -| Rac1 group (Rac1, Cdc42, Rac2, Rac3, 101711269 [CDC42])
- Phosphatidylinositol-3,4,5-trisphosphate -> Pik3ca group; Arhgef6; Akt1/Akt2/Akt3
- Arhgef6 -> Rac1/Rac2/Rac3
- Rac1/Rac2/Rac3 -> Nfkb1/Rela
- Akt1/Akt2/Akt3 -> Chuk/Ikbkb/Ikbkg (phosphorylation)
- Akt1/Akt2/Akt3 -| Bad; Casp9 (phosphorylation)
- Bad -| Bcl2l1/101720105 [BCL2L1]
- Chuk/Ikbkb/Ikbkg -> Nfkb1/Rela
- Tgfa -> Egfr
- Egfr --- Erbb2
- Egf -> Egfr
- the complex of Erbb2 + Egfr -> Jak1
- the complex of Erbb2 + Egfr ..> Pik3ca group
- Pik3ca group -> Phosphatidylinositol-3,4,5-trisphosphate
- Akt1/Akt2/Akt3 -> Bcl2l1/101720105 [BCL2L1]
- Akt1/Akt2/Akt3 ..> Nfkb1/Rela
- Akt1/Akt2/Akt3 -> Mtor (phosphorylation)
- Mtor -> Rps6kb2/Rps6kb1
- Nfkb1/Rela => Vegfa
- Jak1 -> Stat3; Stat1 (phosphorylation)
- Stat1 => Vegfa
- Stat3 => Vegfa
- Cdk4/Cdk6 --- Ccnd1
- Tp53 -/- Cdkn1a; Gadd45a/Gadd45g/Gadd45b; Bax; Bak1; Ddb2; Polk
- the complex of Cdk4/Cdk6 + Ccnd1 phosphorylates Rb1
- Rb1 -+- E2f1/E2f2/E2f3
- Tgfb1/Tgfb2/Tgfb3 -> the complex of Tgfbr1 + Tgfbr2
- the complex of Tgfbr1 + Tgfbr2 -> Smad2/Smad3 (phosphorylation)
- Smad2/Smad3 --- Smad4
- Tgfbr1 --- Tgfbr2
- Brca2 --- Rad51

## Genes
- Kras (101718997): KRAS proto-oncogene, GTPase [K07827]
- Pik3ca (101711934): phosphatidylinositol-4,5-bisphosphate 3-kinase catalytic subunit alpha [K00922; EC 2.7.1.153]
- Pik3cb (101715249): phosphatidylinositol-4,5-bisphosphate 3-kinase catalytic subunit beta [K00922; EC 2.7.1.153]
- Pik3cd (101712941): phosphatidylinositol-4,5-bisphosphate 3-kinase catalytic subunit delta [K00922; EC 2.7.1.153]
- Pik3r2 (101718815): phosphoinositide-3-kinase regulatory subunit 2 [K02649]
- Pik3r3 (101717096): phosphatidylinositol 3-kinase regulatory subunit gamma [K02649]
- Pik3r1 (101703691): phosphoinositide-3-kinase regulatory subunit 1 [K02649]
- Arhgef6 (101700245): Rac/Cdc42 guanine nucleotide exchange factor 6 [K05729]
- Rac1 (101706434): ras-related C3 botulinum toxin substrate 1 (rho family, small GTP binding protein Rac1) [K04392]
- Rac2 (101725000): ras-related C3 botulinum toxin substrate 2 (rho family, small GTP binding protein Rac2) [K07860]
- Rac3 (101723777): ras-related C3 botulinum toxin substrate 3 (rho family, small GTP binding protein Rac3) [K07861]
- Nfkb1 (101696485): nuclear factor kappa B subunit 1 [K02580]
- Rela (101716738): RELA proto-oncogene, NF-kB subunit [K04735]
- Akt1 (101700695): AKT serine/threonine kinase 1 [K04456; EC 2.7.11.1]
- Akt2 (101719164): AKT serine/threonine kinase 2 [K04456; EC 2.7.11.1]
- Akt3 (101701289): AKT serine/threonine kinase 3 [K04456; EC 2.7.11.1]
- Chuk (101719306): conserved helix-loop-helix ubiquitous kinase [K04467; EC 2.7.11.10]
- Ikbkb (101711077): inhibitor of nuclear factor kappa B kinase subunit beta [K07209; EC 2.7.11.10]
- Ikbkg (101712077): inhibitor of nuclear factor kappa B kinase subunit gamma [K07210]
- Bad (101726042): BCL2 associated agonist of cell death [K02158]
- Bcl2l1 (101713410): BCL2 like 1 [K04570]
- 101720105: bcl-2-like protein 1 [K04570]
- Casp9 (101702898): caspase 9 [K04399; EC 3.4.22.62]
- Araf (101723157): A-Raf proto-oncogene, serine/threonine kinase [K08845; EC 2.7.11.1]
- Braf (101702762): B-Raf proto-oncogene, serine/threonine kinase [K04365; EC 2.7.11.1]
- Raf1 (101721841): Raf-1 proto-oncogene, serine/threonine kinase [K04366; EC 2.7.11.1]
- Map2k1 (101715628): mitogen-activated protein kinase kinase 1 [K04368; EC 2.7.12.2]
- Mapk1 (101706099): mitogen-activated protein kinase 1 [K04371; EC 2.7.11.24]
- Mapk3 (101702687): mitogen-activated protein kinase 3 [K04371; EC 2.7.11.24]
- Mapk9 (101698286): mitogen-activated protein kinase 9 [K04440; EC 2.7.11.24]
- Mapk8 (101715259): mitogen-activated protein kinase 8 [K04440; EC 2.7.11.24]
- Mapk10 (101712980): mitogen-activated protein kinase 10 [K04440; EC 2.7.11.24]
- Ralgds (101700047): ral guanine nucleotide dissociation stimulator [K08732]
- Rala (101706563): RAS like proto-oncogene A [K07834]
- Ralb (101699253): RAS like proto-oncogene B [K07835]
- Ralbp1 (101711056): ralA binding protein 1 [K08773]
- Cdc42 (101701374): cell division cycle 42 [K04393]
- 101711269: cell division control protein 42 homolog [K04393]
- Pld1 (101700438): phospholipase D1 [K01115; EC 3.1.4.4]
- Pld2 (101713528): phospholipase D2 [K01115; EC 3.1.4.4]
- Tgfa (101723712): transforming growth factor alpha [K08774]
- Egf (106007527): epidermal growth factor [K04357]
- Egfr (101723771): epidermal growth factor receptor [K04361; EC 2.7.10.1]
- Erbb2 (101705227): erb-b2 receptor tyrosine kinase 2 [K05083; EC 2.7.10.1]
- Mtor (101725626): mechanistic target of rapamycin [K07203; EC 2.7.11.1]
- Rps6kb2 (101702911): ribosomal protein S6 kinase B2 [K04688; EC 2.7.11.1]
- Rps6kb1 (101724077): ribosomal protein S6 kinase B1 [K04688; EC 2.7.11.1]
- Jak1 (101710283): Janus kinase 1 [K11217; EC 2.7.10.2]
- Stat3 (101721899): signal transducer and activator of transcription 3 [K04692]
- Stat1 (101718902): signal transducer and activator of transcription 1 [K11220]
- Vegfa (101702403): vascular endothelial growth factor A [K05448]
- Cdk4 (101702608): cyclin dependent kinase 4 [K02089; EC 2.7.11.22]
- Cdk6 (101719908): cyclin dependent kinase 6 [K02091; EC 2.7.11.22]
- Ccnd1 (101712621): cyclin D1 [K04503]
- Rb1 (101703701): RB transcriptional corepressor 1 [K06618]
- E2f1 (101717980): E2F transcription factor 1 [K17454]
- E2f2 (101711793): E2F transcription factor 2 [K09389]
- E2f3 (101698963): E2F transcription factor 3 [K06620]
- Tp53 (101701769): tumor protein p53 [K04451]
- Cdkn1a (101710552): cyclin dependent kinase inhibitor 1A [K06625]
- Gadd45a (101725746): growth arrest and DNA damage inducible alpha [K04402]
- Gadd45g (101711314): growth arrest and DNA damage inducible gamma [K04402]
- Gadd45b (101710909): growth arrest and DNA damage inducible beta [K04402]
- Bax (101713575): BCL2 associated X, apoptosis regulator [K02159]
- Bak1 (101707336): BCL2 antagonist/killer 1 [K14021]
- Ddb2 (101715591): damage specific DNA binding protein 2 [K10140]
- Polk (101718580): DNA polymerase kappa [K03511; EC 2.7.7.7]
- Tgfb1 (101704230): transforming growth factor beta 1 [K13375]
- Tgfb2 (101707457): transforming growth factor beta 2 [K13376]
- Tgfb3 (101712904): transforming growth factor beta 3 [K13377]
- Tgfbr1 (101718090): transforming growth factor beta receptor 1 [K04674; EC 2.7.11.30]
- Tgfbr2 (101704397): transforming growth factor beta receptor 2 [K04388; EC 2.7.11.30]
- Smad2 (101714203): SMAD family member 2 [K04500]
- Smad3 (101713378): SMAD family member 3 [K23605]
- Smad4 (101703764): SMAD family member 4 [K04501]
- Brca2 (101698015): BRCA2, DNA repair associated [K08775]
- Rad51 (101715048): RAD51 recombinase [K04482]

## Compounds on the reference map, across all species
Phosphatidate; Phosphatidylinositol-3,4,5-trisphosphate

This pathway is Pancreatic cancer - Heterocephalus glaber (naked mole-rat).
KEGG pathway hgl05212
Class: Human Diseases > Cancer: specific types

Infiltrating ductal adenocarcinoma is the most common malignancy of the pancreas. When most investigators use the term 'pancreatic cancer' they are referring to pancreatic ductal adenocarcinoma (PDA). Normal duct epithelium progresses to infiltrating cancer through a series of histologically defined precursors (PanINs). The overexpression of HER-2/neu and activating point mutations in the K-ras gene occur early, inactivation of the p16 gene at an intermediate stage, and the inactivation of p53, SMAD4, and BRCA2 occur relatively late. Activated K-ras engages multiple effector pathways. Although EGF receptors are conventionally regarded as upstream activators of RAS proteins, they can also act as RAS signal transducers via RAS-induced autocrine activation of the EGFR family ligands. Moreover, PDA shows extensive genomic instability and aneuploidy. Telomere attrition and mutations in p53 and BRCA2 are likely to contribute to these phenotypes. Inactivation of the SMAD4 tumour suppressor gene leads to loss of the inhibitory influence of the transforming growth factor-beta signalling pathway.

## Related pathways
- MAPK signaling pathway; ErbB signaling pathway; Cell cycle; p53 signaling pathway; PI3K-Akt signaling pathway; Apoptosis; TGF-beta signaling pathway; VEGF signaling pathway; JAK-STAT signaling pathway
